Terpenoid backbone biosynthesis - Actinomyces howellii
KEGG pathway ahw00900
Organism: Actinomyces howellii (Prokaryotes > Bacteria > Actinomycetota > Actinomyces)
The steps and any description are KEGG's general ones. This genome's genes are matched to them by orthology.
Class: Metabolism > Metabolism of terpenoids and polyketides

## C5 isoprenoid biosynthesis, non-mevalonate pathway (module M00096, partly present)
1. D-Glyceraldehyde 3-phosphate + Pyruvate <=> 1-Deoxy-D-xylulose 5-phosphate. Pyruvate + D-Glyceraldehyde 3-phosphate <=> 1-Deoxy-D-xylulose 5-phosphate + CO2 (R05636, EC 2.2.1.7). Catalysed by 1-deoxy-D-xylulose-5-phosphate synthase: dxs (NCTC11636_00247).
2. 1-Deoxy-D-xylulose 5-phosphate => 2-C-Methyl-D-erythritol 4-phosphate. 2-C-Methyl-D-erythritol 4-phosphate + NADP+ <=> 1-Deoxy-D-xylulose 5-phosphate + NADPH + H+ (R05688, EC 1.1.1.267). Catalysed by 1-deoxy-D-xylulose-5-phosphate reductoisomerase: dxr (NCTC11636_00772).
3. 2-C-Methyl-D-erythritol 4-phosphate => 4-(Cytidine 5'-diphospho)-2-C-methyl-D-erythritol. 2-C-Methyl-D-erythritol 4-phosphate + CTP <=> 4-(Cytidine 5'-diphospho)-2-C-methyl-D-erythritol + Diphosphate (R05633, EC 2.7.7.60). Catalysed by 2-C-methyl-D-erythritol 4-phosphate cytidylyltransferase: ispD (NCTC11636_01950).
4. 4-(Cytidine 5'-diphospho)-2-C-methyl-D-erythritol => 2-Phospho-4-(cytidine 5'-diphospho)-2-C-methyl-D-erythritol. 4-(Cytidine 5'-diphospho)-2-C-methyl-D-erythritol + ATP <=> 2-Phospho-4-(cytidine 5'-diphospho)-2-C-methyl-D-erythritol + ADP (R05634, EC 2.7.1.148). Catalysed by 4-diphosphocytidyl-2-C-methyl-D-erythritol kinase: ispE (NCTC11636_02136).
5. 2-Phospho-4-(cytidine 5'-diphospho)-2-C-methyl-D-erythritol => 2-C-Methyl-D-erythritol 2,4-cyclodiphosphate. 2-Phospho-4-(cytidine 5'-diphospho)-2-C-methyl-D-erythritol <=> 2-C-Methyl-D-erythritol 2,4-cyclodiphosphate + CMP (R05637, EC 4.6.1.12). Catalysed by 2-C-methyl-D-erythritol 2,4-cyclodiphosphate synthase: ispF (NCTC11636_02044).
6. 2-C-Methyl-D-erythritol 2,4-cyclodiphosphate => 1-Hydroxy-2-methyl-2-butenyl 4-diphosphate. 2-C-Methyl-D-erythritol 2,4-cyclodiphosphate + 2 Reduced ferredoxin <=> 1-Hydroxy-2-methyl-2-butenyl 4-diphosphate + H2O + 2 Oxidized ferredoxin (R08689, EC 1.17.7.1). Catalysed by (E)-4-hydroxy-3-methylbut-2-enyl-diphosphate synthase: ispG (NCTC11636_00769). Alternatively: 1-Hydroxy-2-methyl-2-butenyl 4-diphosphate + H2O + Oxidized flavodoxin <=> 2-C-Methyl-D-erythritol 2,4-cyclodiphosphate + Reduced flavodoxin (R10859, EC 1.17.7.3). Catalysed by (E)-4-hydroxy-3-methylbut-2-enyl-diphosphate synthase: ispG.
7. 1-Hydroxy-2-methyl-2-butenyl 4-diphosphate => Isopentenyl diphosphate. 1-Hydroxy-2-methyl-2-butenyl 4-diphosphate + 2 Reduced ferredoxin + 2 H+ <=> Isopentenyl diphosphate + 2 Oxidized ferredoxin + H2O (R05884, EC 1.17.7.4). Catalysed by 4-hydroxy-3-methylbut-2-en-1-yl diphosphate reductase: ispH (NCTC11636_02217).
8. Isopentenyl diphosphate <=> Dimethylallyl diphosphate. Reaction R01123. No gene is listed for this step.

## C10-C20 isoprenoid biosynthesis, bacteria (module M00364, partly present)
1. Dimethylallyl diphosphate + Isopentenyl diphosphate => Geranyl diphosphate. Dimethylallyl diphosphate + Isopentenyl diphosphate <=> Diphosphate + Geranyl diphosphate (R01658, EC 2.5.1.1). Catalysed by geranylgeranyl diphosphate synthase, type I: ispB (NCTC11636_00543).
2. Geranyl diphosphate + Isopentenyl diphosphate => trans,trans-Farnesyl diphosphate. Geranyl diphosphate + Isopentenyl diphosphate <=> Diphosphate + trans,trans-Farnesyl diphosphate (R02003, EC 2.5.1.10). Catalysed by geranylgeranyl diphosphate synthase, type I: ispB.
3. trans,trans-Farnesyl diphosphate + Isopentenyl diphosphate => Geranylgeranyl diphosphate. trans,trans-Farnesyl diphosphate + Isopentenyl diphosphate <=> Diphosphate + Geranylgeranyl diphosphate (R02061, EC 2.5.1.29). Catalysed by geranylgeranyl diphosphate synthase, type I: ispB.

## Further reactions
  Geranyl diphosphate + Isopentenyl diphosphate => 2-cis,6-trans-Farnesyl diphosphate. Geranyl diphosphate + Isopentenyl diphosphate <=> 2-cis,6-trans-Farnesyl diphosphate + Diphosphate (R08528, EC 2.5.1.68). Catalysed by short-chain Z-isoprenyl diphosphate synthase: NCTC11636_02212.
  1-Hydroxy-2-methyl-2-butenyl 4-diphosphate => Dimethylallyl diphosphate. Dimethylallyl diphosphate + 2 Oxidized ferredoxin + H2O <=> 1-Hydroxy-2-methyl-2-butenyl 4-diphosphate + 2 Reduced ferredoxin + 2 H+ (R08210, EC 1.17.7.4). Catalysed by 4-hydroxy-3-methylbut-2-en-1-yl diphosphate reductase: ispH.
  trans,trans-Farnesyl diphosphate => di-trans,poly-cis-Undecaprenyl diphosphate. trans,trans-Farnesyl diphosphate + 8 Isopentenyl diphosphate <=> di-trans,poly-cis-Undecaprenyl diphosphate + 8 Diphosphate (R06447, EC 2.5.1.31). Catalysed by undecaprenyl diphosphate synthase: uppS (NCTC11636_00574).
